IMP biosynthesis via salvage pathway in Fervidobacterium thailandense

Class: Purine metabolism. Proteins placed by automatic annotation (unreviewed entries).

Sub-pathway: IMP from hypoxanthine
Step 1 of 1: hypoxanthine phosphoribosyltransferase (EC 2.4.2.8). Genes: A4H02_09190 (A0A1E3G0J3)
  GMP + diphosphate = guanine + 5-phospho-alpha-D-ribose 1-diphosphate [RHEA:25424]
  IMP + diphosphate = hypoxanthine + 5-phospho-alpha-D-ribose 1-diphosphate [RHEA:17973]
